Pathway: Toluene degradation - Paracoccus seriniphilus
KEGG pathway psew00623
Organism: Paracoccus seriniphilus (Prokaryotes > Bacteria > Alphaproteobacteria > Paracoccus)
Genes are placed on KEGG's reference pathway by orthology. The organism may not use every step.
Class: Metabolism > Xenobiotics biodegradation and metabolism

Reactions:
- 3-Chloro-2-methyldienelactone => 3-Chloro-2-methylmaleylacetate. 3-Chloro-2-methyldienelactone + H2O <=> 3-Chloro-2-methylmaleylacetate (R09220, EC 3.1.1.45). Catalysed by carboxymethylenebutenolidase: JHW44_16015.
- 2-Chloro-5-methyl-cis-dienelactone => 2-Chloro-5-methylmaleylacetate. 2-Chloro-5-methyl-cis-dienelactone + H2O <=> 2-Chloro-5-methylmaleylacetate (R09222, EC 3.1.1.45). Catalysed by carboxymethylenebutenolidase: JHW44_16015.

Compounds on the reference map, across all species:
Succinyl-CoA; 4-Hydroxybenzoate; Benzoate; 3,4-Dihydroxybenzoate; Benzaldehyde; Benzoyl-CoA; Benzyl alcohol; 3-Hydroxybenzoate; 4-Hydroxybenzaldehyde; Toluene; 3-Cresol; 4-Cresol; o-Cresol; 4-Sulfobenzoate; 2,3-Dihydroxytoluene; 3-Hydroxybenzaldehyde; 3-Hydroxybenzyl alcohol; 3-Methyl-cis,cis-hexadienedioate; 3-Methylmuconolactone; 4-Methylmuconolactone; Toluene-cis-dihydrodiol; Toluene-4-sulfonate; 4-Sulfobenzyl alcohol; 4-Sulfobenzaldehyde; 4-Methylcatechol; Benzylsuccinate; Benzylsuccinyl-CoA; E-Phenylitaconyl-CoA; (2S)-[(R)-Hydroxy(phenyl)methyl]succinyl-CoA; (S)-2-Benzoylsuccinyl-CoA; 2,4-Dimethylphenol; 2,4-Dichlorotoluene; 4,6-Dichloro-3-methyl-cis-1,2-dihydroxycyclohexa-3,5-diene; 4,6-Dichloro-3-methylcatechol; 3,5-Dichloro-2-methylmuconate; 2-Chloro-5-methyl-cis-dienelactone; 2-Chloro-5-methylmaleylacetate; 5-Methylmaleylacetate; 2-Methyl-3-oxoadipate; 3,5-Dichloro-2-methylmuconolactone; 3-Chloro-2-methyldienelactone; 3-Chloro-2-methylmaleylacetate; 4-Methyl-3-oxoadipate-enol-lactone; 4-Methyl-3-oxoadipate; 4-Hydroxy-3-methylbenzaldehyde; 4-Hydroxy-3-methylbenzoate; 4-Hydroxyisophthalate

Related pathways:
- Benzoate degradation; Xylene degradation
